MapMan bin: RNA processing > organelle machinery > RNA modification > C-to-U RNA editing > PPR-type RNA editing factor activities > RNA editing factor (CRR22)
Species: Oryza brachyantha
Database: MapMan bin assignment (PLAZA 5.0)
Identifier: 16.11.3.3.4.45
Parent bin: RNA processing > organelle machinery > RNA modification > C-to-U RNA editing > PPR-type RNA editing factor activities

Genes assigned to this bin (1):
- LOC102714177 (pentatricopeptide repeat-containing protein At1g11290, chloroplastic)
